Gut microbiome atlas model msp_0617: Peptidoglycan biosynthesis
Organism: unclassified Sutterellaceae (metagenomic species pangenome msp_0617)
9 reactions.
The model file names no subsystems; reactions are grouped by the subsystem or pathway that their identifiers have in BiGG, VMH, KEGG or MetaCyc, so a group may be only a fragment of its pathway.

- ATP + Ala-Ala + UDP-N-acetylmuramoyl-L-alanyl-D-glutamyl-L-lysine → ADP + Phosphate + H+ + UDP-N-acetylmuramoyl-L-alanyl-D-glutamyl-L-lysyl-D-alanyl-D-alanine in the cytosol. UDP-N-acetylmuramoyl-L-alanyl-D-glutamyl-L-lysine:alanyl-D-alanine (EC 6.3.2.10), no gene assigned.
- ATP + Ala-Ala + UDP-N-acetylmuramoyl-L-alanyl-gamma-D-glutamyl-L-lysine → ADP + Phosphate + H+ + UDPMurAc(oyl-L-Ala-D-gamma-Glu-L-Lys-D-Ala-D-Ala) in the cytosol. UDP-N-acetylmuramoyl-L-alanyl-D-glutamyl-L-lysine:alanyl-D-alanine (EC 6.3.2.10), no gene assigned.
- Undecaprenylphosphate + UDPMurAc(oyl-L-Ala-D-gamma-Glu-L-Lys-D-Ala-D-Ala) ⇌ UMP + MurAc(oyl-L-Ala-D-gamma-Glu-L-Lys-D-Ala-D-Ala)-diphospho- undecaprenol in the cytosol. UDPMurAc(oyl-L-Ala-D-gamma-Glu-L-Lys-D-Ala-D-Ala):undecaprenyl- (EC 2.7.8.13), no gene assigned.
- Undecaprenylphosphate + UDP-N-acetylmuramoyl-L-alanyl-D-glutamyl-6-carboxy-L-lysyl-D-alanyl- D-alanine ⇌ UMP + Undecaprenyl-diphospho-N-acetylmuramoyl-L-alanyl-D-glutamyl-meso-2-6-diaminopimeloyl-D-alanyl-D-alanine in the cytosol. UDPMurAc(oyl-L-Ala-D-gamma-Glu-L-Lys-D-Ala-D-Ala):undecaprenyl- (EC 2.7.8.13), no gene assigned.
- UDP-N-acetylglucosamine + Undecaprenyl-diphospho-N-acetylmuramoyl-L-alanyl-D-glutamyl-meso-2-6-diaminopimeloyl-D-alanyl-D-alanine ⇌ UDP + Undecaprenyl-diphospho-N-acetylmuramoyl--N-acetylglucosamine-L-ala-D-glu-meso-2-6-diaminopimeloyl-D-ala-D-ala in the cytosol. UDP-N-acetylglucosamine-N-acetylmuramyl-(pentapeptide)pyrophosphoryl-undecaprenol N-acetylglucosamine transferase (EC 2.4.1.227), no gene assigned.
- UDP-N-acetylglucosamine + MurAc(oyl-L-Ala-D-gamma-Glu-L-Lys-D-Ala-D-Ala)-diphospho- undecaprenol ⇌ UDP + Undecaprenyl-diphospho-N-acetylmuramoyl-(N-acetylglucosamine)-L-alanyl-gamma-D-glutamyl-L-lysyl-D-alanyl-D-alanine in the cytosol. UDP-N-acetylglucosamine-N-acetylmuramyl-(pentapeptide)pyrophosphoryl-undecaprenol N-acetylglucosamine transferase (EC 2.4.1.227), no gene assigned.
- ATP + NH3 + Undecaprenyl-diphospho-N-acetylmuramoyl-(N-acetylglucosamine)-L-alanyl-gamma-D-glutamyl-L-lysyl-D-alanyl-D-alanine → ADP + Phosphate + H+ + Undecaprenyl-diphospho-N-acetylmuramoyl-(N-acetylglucosamine)-L-alanyl-D-isoglutaminyl-L-lysyl-D-alanyl-D-alanine in the cytosol. Undecaprenyl-diphospho-N-acetylmuramoyl-(N-acetylglucosamine)- (EC 6.3.1.2), no gene assigned.
- Undecaprenyl-diphospho-N-acetylmuramoyl-(N-acetylglucosamine)-L-alanyl-D-isoglutaminyl-L-lysyl-D-alanyl-D-alanine + Glycyl-tRNA(Gly) ⇌ tRNA(Gly) + Und-PP-MurNAc-(GlcNAc)-L-Ala-D-isoglutaminyl-L-Lys-(Gly)-D-Ala-D-Ala in the cytosol. glycyl-tRNA:undecaprenyl-diphospho-N-acetylmuramoyl-(N-acetylglucosamine)-L-alanyl-D-isoglutaminyl-L-lysyl-D-alanyl-D-alanine N6-glycyltransferase (EC 2.3.2.-), no gene assigned.
- H2O + Bactoprenyl diphosphate → Phosphate + H+ + Undecaprenylphosphate in the cytosol. Undecaprenyl-diphosphate phosphohydrolase (EC 3.6.1.27), no gene assigned.